EMBL GEMs Halomonas shengliensis CGMCC 1 6444: Methionine Metabolism
Organism: Halomonas shengliensis CGMCC 1 6444
22 reactions and 16 genes.
The model file names no subsystems; reactions are grouped by the subsystem or pathway that their identifiers have in BiGG, VMH, KEGG or MetaCyc, so a group may be only a fragment of its pathway.

1. Homoserine O trans acetylase, EC 2.3.1.31
   Acetyl-CoA + L-Homoserine <-> CoA + O Acetyl L homoserine  (cytosol)
   Genes: WP_089679299.1 and WP_089679302.1

2. O acetylhomoserine  thiol  lyase, EC 2.5.1.49
   Hydrogen sulfide + O Acetyl L homoserine -> Acetate + H+ + L-Homocysteine  (cytosol)
   Genes: WP_089677583.1

3. Adenosylhomocysteinase, EC 3.3.1.1
   S-Adenosyl-L-homocysteine + H2O <-> Adenosine + L-Homocysteine  (cytosol)
   Genes: WP_089679392.1

4. Homocysteine S-methyltransferase, EC 2.1.1.10
   S-Adenosyl-L-methionine + L-Homocysteine -> S-Adenosyl-L-homocysteine + H+ + L-Methionine  (cytosol)
   Genes: WP_089676638.1

5. S-adenosylhomocysteine nucleosidase, EC 3.2.2.9
   S-Adenosyl-L-homocysteine + H2O -> Adenine + S-Ribosyl-L-homocysteine  (cytosol)
   Genes: WP_089677620.1

6. S-ribosylhomocysteine cleavage enzyme, EC 4.4.1.21
   S-Ribosyl-L-homocysteine -> 4,5-dihydroxy-2,3-pentanedione + L-Homocysteine  (cytosol)
   Genes: WP_089677619.1

7. 4,5-dihydroxy-2,3-pentanedione cyclization (spontaneous)
   4,5-dihydroxy-2,3-pentanedione -> H2O + 4-hydroxy-5-methyl-3(2H)-furanone  (cytosol)
   Genes: none (spontaneous)

8. Methionine synthase, EC 2.1.1.13
   5-Methyltetrahydrofolate + L-Homocysteine -> H+ + L-Methionine + 5,6,7,8-Tetrahydrofolate  (cytosol)
   Genes: WP_089676175.1 or WP_089677528.1

9. Methionine adenosyltransferase, EC 2.5.1.6
   ATP + H2O + L-Methionine -> S-Adenosyl-L-methionine + Phosphate + Diphosphate  (cytosol)
   Genes: WP_089679399.1

10. Cytosine 5 methyltransferase, EC 2.1.1.37
   S-Adenosyl-L-methionine + Cytosine <-> S-Adenosyl-L-homocysteine + H+ + 5-Methylcytosine  (cytosol)

11. Methionine g lyase, EC 4.4.1.11
   H2O + L-Methionine -> 2-Oxobutanoate + Ammonium + Methanethiol  (cytosol)
   Genes: WP_089677255.1

12. Methionine oxidation (spontaneous)
   Hydrogen peroxide + L-Methionine -> H2O + L-Methionine Sulfoxide  (cytosol)
   Genes: none (spontaneous)

13. L-methionine-S-oxide reductase, EC 1.8.4.14
   L-Methionine Sulfoxide + Reduced thioredoxin -> H2O + L-Methionine + Oxidized thioredoxin  (cytosol)
   Genes: (WP_089677152.1 and WP_089677506.1) or (WP_089677506.1 and WP_089678225.1)

14. Methionine oxidation 2 (spontaneous)
   Hydrogen peroxide + L-Methionine -> H2O + L-methionine-R-sulfoxide  (cytosol)
   Genes: none (spontaneous)

15. L-methionine-R-sulfoxide reductase, EC 1.8.4.14
   L-methionine-R-sulfoxide + Reduced thioredoxin -> H2O + L-Methionine + Oxidized thioredoxin  (cytosol)
   Genes: WP_089679848.1 or (WP_089677152.1 and WP_089679848.1) or (WP_089678225.1 and WP_089679848.1)

16. METS, EC 2.1.1.13
   5-Methyltetrahydrofolate + L-Homocysteine -> L-Methionine + 5,6,7,8-Tetrahydrofolate  (cytosol)
   Genes: WP_089676175.1 or WP_089677528.1

17. Homoserine O-succinyltransferase, EC 2.3.1.46
   L-Homoserine + Succinyl-CoA -> CoA + O-Succinyl-L-homoserine  (cytosol)

18. O-succinylhomoserine lyase (L-cysteine), EC 2.5.1.48
   L-Cysteine + O-Succinyl-L-homoserine -> L-Cystathionine + H+ + Succinate  (cytosol)
   Genes: WP_089677255.1

19. Cystathionine g lyase, EC 4.4.1.1
   L-Cystathionine + H2O -> 2-Oxobutanoate + L-Cysteine + Ammonium  (cytosol)
   Genes: WP_089677255.1

20. Cystathionine b-lyase, EC 4.4.1.8
   L-Cystathionine + H2O -> L-Homocysteine + Ammonium + Pyruvate  (cytosol)
   Genes: WP_089677153.1

21. O-succinylhomoserine lyase (H2S), EC 2.5.1.48
   Hydrogen sulfide + O-Succinyl-L-homoserine -> H+ + L-Homocysteine + Succinate  (cytosol)
   Genes: WP_089677255.1

22. O succinylhomoserine lyase  elimination   reversible, EC 4.2.99.9
   H2O + O-Succinyl-L-homoserine -> 2-Oxobutanoate + H+ + Ammonium + Succinate  (cytosol)
   Genes: WP_089677255.1

Genes: WP_089679392.1, WP_089677620.1, WP_089677583.1, WP_089677255.1, WP_089677153.1, WP_089676638.1, WP_089679299.1, WP_089679302.1, WP_089679399.1, WP_089676175.1, WP_089677528.1, WP_089677152.1, WP_089677506.1, WP_089678225.1, WP_089679848.1, WP_089677619.1